Vesicle trafficking > post-Golgi trafficking > vesicle tethering > Golgin-mediated tethering > golgin (GRIP)
Oryza sativa ssp. japonica, MapMan bin assignment (PLAZA 5.0)

Identifier: 22.3.4.10.1
Parent bin: Vesicle trafficking > post-Golgi trafficking > vesicle tethering > Golgin-mediated tethering

Genes assigned to this bin (1):
- LOC4343206 (protein GRIP)
